RNA biosynthesis > transcriptional regulation > transcriptional co-activator (BET/GTE)
Phyllostachys edulis, MapMan bin assignment (PLAZA 5.0)

Identifier: 15.5.52
Parent bin: RNA biosynthesis > transcriptional regulation

Genes assigned to this bin (19):
PH02Gene01824 PH02Gene05195 PH02Gene10088 PH02Gene12248 PH02Gene12994 PH02Gene14011 PH02Gene14213 PH02Gene20288 PH02Gene21422 PH02Gene21849 PH02Gene21982 PH02Gene25008 PH02Gene26958 PH02Gene35084 PH02Gene35633 PH02Gene36791 PH02Gene37166 PH02Gene48921 PH02Gene49547
